A KEGG organism pathway
Organism: Oceanidesulfovibrio marinus (Prokaryotes > Bacteria > Thermodesulfobacteriota > Oceanidesulfovibrio)
The steps and any description are KEGG's general ones. This genome's genes are matched to them by orthology.

Reaction sequence 1:
1. Octanoyl-[acp] => [Lipoyl-carrier protein E2]-N6-octanoyl-L-lysine. Octanoyl-[acp] + Lipoyl-carrier protein E2 <=> [Lipoyl-carrier protein E2]-N6-octanoyl-L-lysine + Acyl-carrier protein (R12427, EC 2.3.1.181). Catalysed by lipoyl(octanoyl) transferase: lipB (E8L03_19035).
2. [Lipoyl-carrier protein E2]-N6-octanoyl-L-lysine => Enzyme N6-(dihydrolipoyl)lysine. [Lipoyl-carrier protein E2]-N6-octanoyl-L-lysine + [Fe-S] cluster scaffold protein carrying a [4Fe-4S]2+ cluster + 2 S-Adenosyl-L-methionine + 2 Reduced [2Fe-2S] ferredoxin + 8 H+ <=> Enzyme N6-(dihydrolipoyl)lysine + [Fe-S] cluster scaffold protein + 2 Hydrogen sulfide + 4 Fe2+ + 2 L-Methionine + 2 5'-Deoxyadenosine + 2 Oxidized [2Fe-2S] ferredoxin (R12423, EC 2.8.1.8). Catalysed by lipoyl synthase: lipA (E8L03_19040).
3. From the substrate of step 1: Octanoyl-[acp] => [Glycine cleavage system H]-N6-octanoyl-L-lysine. Octanoyl-[acp] + Glycine cleavage system H <=> [Glycine cleavage system H]-N6-octanoyl-L-lysine + Acyl-carrier protein (R12428, EC 2.3.1.181). Catalysed by lipoyl(octanoyl) transferase: lipB.
4. [Glycine cleavage system H]-N6-octanoyl-L-lysine => Dihydrolipoylprotein. [Glycine cleavage system H]-N6-octanoyl-L-lysine + [Fe-S] cluster scaffold protein carrying a [4Fe-4S]2+ cluster + 2 S-Adenosyl-L-methionine + 2 Reduced [2Fe-2S] ferredoxin + 8 H+ <=> Dihydrolipoylprotein + [Fe-S] cluster scaffold protein + 2 Hydrogen sulfide + 4 Fe2+ + 2 L-Methionine + 2 5'-Deoxyadenosine + 2 Oxidized [2Fe-2S] ferredoxin (R12424, EC 2.8.1.8). Catalysed by lipoyl synthase: lipA.

Reaction sequence 2:
1. Glycine + Lipoylprotein <=> [Protein]-S8-aminomethyldihydrolipoyllysine + CO2 (R03425, EC 1.4.4.2). Catalysed by glycine cleavage system P protein (glycine dehydrogenase) subunit 1: E8L03_06060; glycine cleavage system P protein (glycine dehydrogenase) subunit 2: E8L03_06065.
2. [Protein]-S8-aminomethyldihydrolipoyllysine + Tetrahydrofolate <=> Dihydrolipoylprotein + 5,10-Methylenetetrahydrofolate + Ammonia (R04125, EC 2.1.2.10). Catalysed by glycine cleavage system T protein (aminomethyltransferase): gcvT (E8L03_03930).
3. Dihydrolipoylprotein <=> Lipoylprotein. Dihydrolipoylprotein + NAD+ <=> Lipoylprotein + NADH + H+ (R03815, EC 1.8.1.4). Catalysed by dihydrolipoyl dehydrogenase: E8L03_06070.
4. From the substrate of step 2: Glycine + Tetrahydrofolate => Ammonia + 5,10-Methylenetetrahydrofolate. Glycine + Tetrahydrofolate + NAD+ <=> 5,10-Methylenetetrahydrofolate + Ammonia + CO2 + NADH + H+ (R01221, EC 1.4.1.27). Catalysed by glycine cleavage system P protein (glycine dehydrogenase) subunit 1: E8L03_06060; glycine cleavage system P protein (glycine dehydrogenase) subunit 2: E8L03_06065; dihydrolipoyl dehydrogenase: E8L03_06070; glycine cleavage system T protein (aminomethyltransferase): gcvT; glycine cleavage system H protein: gcvH (E8L03_06055).

Further reactions:
- Enzyme N6-(dihydrolipoyl)lysine <=> Enzyme N6-(lipoyl)lysine. Enzyme N6-(dihydrolipoyl)lysine + NAD+ <=> Enzyme N6-(lipoyl)lysine + NADH + H+ (R07618, EC 1.8.1.4). Catalysed by dihydrolipoyl dehydrogenase: E8L03_06070.

The pathway described above: Lipoic acid metabolism - Oceanidesulfovibrio marinus
KEGG pathway dms00785
Class: Metabolism > Metabolism of cofactors and vitamins

Modules complete in this genome:
- Glycine cleavage system (M00621)
- Pyruvate oxidation, pyruvate => acetyl-CoA (M00307)
- Lipoic acid biosynthesis, plants and bacteria, octanoyl-ACP => dihydrolipoyl-E2/H (M00881)
